Organism: Durio zibethinus
Source: MapMan bin assignment (PLAZA 5.0)

Genes assigned to this bin (1):
- Duzib093G2101

MapMan bin: Amino acid metabolism > biosynthesis > aspartate family > aspartate-derived amino acids > methionine > transsulfuration pathway > cystathionine beta-lyase
Identifier: 4.1.2.2.6.1.2
Parent bin: Amino acid metabolism > biosynthesis > aspartate family > aspartate-derived amino acids > methionine > transsulfuration pathway
